Organism: Allocoprococcus comes. Proteins placed by automatic annotation (unreviewed entries).

Sub-pathway: (S)-dihydroorotate from bicarbonate
Step 1 of 3: carbamoyl-phosphate synthase (glutamine-hydrolyzing) (EC 6.3.5.5); glutaminase (EC 3.5.1.2). Genes: carA (DWX03_01070, A0A174L211)
  hydrogencarbonate + L-glutamine + 2 ATP + H2O = carbamoyl phosphate + L-glutamate + 2 ADP + phosphate + 2 H(+) [RHEA:18633]
  L-glutamine + H2O = L-glutamate + NH4(+) [RHEA:15889]
Step 1 of 3: carbamoyl-phosphate synthase (glutamine-hydrolyzing) (EC 6.3.5.5); carbamoyl-phosphate synthase (ammonia) (EC 6.3.4.16). Genes: carB (DWX03_01075, A0A412QPU9)
  hydrogencarbonate + L-glutamine + 2 ATP + H2O = carbamoyl phosphate + L-glutamate + 2 ADP + phosphate + 2 H(+) [RHEA:18633]
  hydrogencarbonate + NH4(+) + 2 ATP = carbamoyl phosphate + 2 ADP + phosphate + 2 H(+) [RHEA:18029]
Step 2 of 3: aspartate carbamoyltransferase (EC 2.1.3.2). Genes: pyrB (DWX03_00375, A0A3R6BUR6)
  carbamoyl phosphate + L-aspartate = N-carbamoyl-L-aspartate + phosphate + H(+) [RHEA:20013]
Step 3 of 3: dihydroorotase (EC 3.5.2.3). Genes: pyrC (DWX03_02550, A0A412QNL2)
  (S)-dihydroorotate + H2O = N-carbamoyl-L-aspartate + H(+) [RHEA:24296]

Sub-pathway: orotate from (S)-dihydroorotate (NAD(+) route)
Step 1 of 1: dihydroorotate dehydrogenase (NAD(+)) (EC 1.3.1.14). Genes: pyrD (DWX03_07445, A0A173SGT8)
  (S)-dihydroorotate + NAD(+) = orotate + NADH + H(+) [RHEA:13513]
  (S)-dihydroorotate + A = orotate + AH2 [RHEA:18073]

Sub-pathway: UMP from orotate
Step 1 of 2: orotate phosphoribosyltransferase (EC 2.4.2.10). Genes: pyrE (DWX03_07450, A0A173SHZ3)
  orotidine 5'-phosphate + diphosphate = orotate + 5-phospho-alpha-D-ribose 1-diphosphate [RHEA:10380]
Step 2 of 2: orotidine-5'-phosphate decarboxylase (EC 4.1.1.23). Genes: pyrF (DWX03_07435, A0A174D233)
  orotidine 5'-phosphate + H(+) = UMP + CO2 [RHEA:11596]

Not placed at a step:
Other members. Genes: pyrK (DWX03_07440, A0A3R6ABY3)

Pathway: UMP biosynthesis via de novo pathway (pyrimidine metabolism) in Allocoprococcus comes.
